Solute transport > carrier-mediated transport > IT superfamily > DASS family > di-/tricarboxylate transporter (TDT)
Lupinus albus, MapMan bin assignment (PLAZA 5.0)

Identifier: 24.2.7.1.1
Parent bin: Solute transport > carrier-mediated transport > IT superfamily > DASS family

Genes assigned to this bin (1):
- Lalb_Chr18g0057021
